# Peroxisome - Rhincodon typus (whale shark)
KEGG pathway rtp04146
Organism: Rhincodon typus (whale shark) (Eukaryotes > Animals > other Vertebrates > Cartilaginous fishes)
The steps and any description are KEGG's general ones. This genome's genes are matched to them by orthology.
Class: Cellular Processes > Transport and catabolism

## Interactions and regulation (reference wiring, genes placed by orthology)
  pex7 is linked to pex5la (relation type not given).
  pex5la is linked to pex14 (relation type not given).

## Genes
  idh1 (109916105): isocitrate dehydrogenase [NADP] cytoplasmic [K00031; EC 1.1.1.42]
  109919843: isocitrate dehydrogenase [K00031; EC 1.1.1.42]
  idh2 (109928626): isocitrate dehydrogenase [NADP], mitochondrial isoform X1 [K00031; EC 1.1.1.42]
  109930681: xanthine dehydrogenase-like [K00106; EC 1.17.1.4, 1.17.3.2]
  acox1 (109934355): peroxisomal acyl-coenzyme A oxidase 1 isoform X4 [K00232; EC 1.3.3.6]
  ddo (109922019): D-aspartate oxidase [K00272; EC 1.4.3.1]
  109927903: D-amino-acid oxidase [K00273; EC 1.4.3.3]
  pipox (109927547): peroxisomal sarcosine oxidase [K00306; EC 1.5.3.1, 1.5.3.7]
  109921998: N1-acetylpolyamine oxidase [K00308; EC 1.5.3.13]
  paox (109923723): peroxisomal N(1)-acetyl-spermine/spermidine oxidase isoform X3 [K00308; EC 1.5.3.13]
  phyh (109928309): phytanoyl-CoA dioxygenase, peroxisomal isoform X1 [K00477; EC 1.14.11.18]
  crata (109914591): carnitine O-acetyltransferase [K00624; EC 2.3.1.7]
  109917290: carnitine O-acetyltransferase-like isoform X1 [K00624; EC 2.3.1.7]
  gnpat (109927044): dihydroxyacetone phosphate acyltransferase [K00649; EC 2.3.1.42]
  agps (109932658): alkyldihydroxyacetonephosphate synthase, peroxisomal [K00803; EC 2.5.1.26]
  agxta (109917909): alanine--glyoxylate aminotransferase [K00830; EC 2.6.1.44, 2.6.1.45, 2.6.1.51]
  mvk (109937928): mevalonate kinase isoform X2 [K00869; EC 2.7.1.36]
  mlycd (109920705): malonyl-CoA decarboxylase [K01578; EC 4.1.1.9]
  amacr (109915049): alpha-methylacyl-CoA racemase isoform X1 [K01796; EC 5.1.99.4]
  109913277: long-chain-fatty-acid--CoA ligase 6-like isoform X1 [K01897; EC 6.2.1.3]
  acsl1a (109916086): long-chain-fatty-acid--CoA ligase 1a [K01897; EC 6.2.1.3]
  acsl3a (109928777): long-chain-fatty-acid--CoA ligase 3a isoform X2 [K01897; EC 6.2.1.3]
  acsl4a (109931657): long-chain-fatty-acid--CoA ligase 4 isoform X2 [K01897; EC 6.2.1.3]
  acsl5 (109939045): long-chain-fatty-acid--CoA ligase 5 isoform X1 [K01897; EC 6.2.1.3]
  109918092: NAD-capped RNA hydrolase NUDT12 [K03426; EC 3.6.1.22]
  nudt13 (109936852): nucleoside diphosphate-linked moiety X motif 13 [K03426; EC 3.6.1.22]
  cat (109918715): catalase isoform X1 [K03781; EC 1.11.1.6]
  sod2 (109920881): superoxide dismutase [Mn], mitochondrial [K04564; EC 1.15.1.1]
  109911771: superoxide dismutase [Cu-Zn]-like [K04565; EC 1.15.1.1]
  109911772: superoxide dismutase [Cu-Zn]-like [K04565; EC 1.15.1.1]
  109911773: superoxide dismutase [Cu-Zn]-like [K04565; EC 1.15.1.1]
  109911774: superoxide dismutase [Cu-Zn] [K04565; EC 1.15.1.1]
  109911775: superoxide dismutase [Cu-Zn]-like isoform X3 [K04565; EC 1.15.1.1]
  109920746: ATP-binding cassette, subfamily D (ALD), member 2 [K05676; EC 7.6.2.4]
  abcd4 (109937137): ATP-binding cassette sub-family D member 4 [K05678; EC 7.6.2.8]
  crot (109914454): peroxisomal carnitine O-octanoyltransferase isoform X1 [K05940; EC 2.3.1.137]
  pex2 (109938327): peroxin-2 [K06664; EC 2.3.2.27, 2.3.2.36]
  acaa1 (109921355): LOW QUALITY PROTEIN: 3-ketoacyl-CoA thiolase, peroxisomal [K07513; EC 2.3.1.16]
  pecr (109921664): peroxisomal trans-2-enoyl-CoA reductase [K07753; EC 1.3.1.38]
  109917422: very long-chain acyl-CoA synthetase isoform X1 [K08746; EC 6.2.1.-, 6.2.1.3]
  scp2a (109913670): sterol carrier protein 2 isoform X1 [K08764; EC 2.3.1.176]
  109920851: LOW QUALITY PROTEIN: peroxisomal acyl-coenzyme A oxidase 2 [K10214; EC 1.17.99.3]
  109911798: dehydrogenase/reductase SDR family member 4 [K11147; EC 1.1.-.-]
  prdx5 (109920814): peroxiredoxin-5, mitochondrial [K11187; EC 1.11.1.24]
  hao1 (109914875): hydroxyacid oxidase 1 [K11517; EC 1.1.3.15]
  109916290: 2-Hydroxyacid oxidase 2-like isoform X1 [K11517; EC 1.1.3.15]
  109929783: 2-Hydroxyacid oxidase 2 [K11517; EC 1.1.3.15]
  125484478: 2-Hydroxyacid oxidase 2-like isoform X1 [K11517; EC 1.1.3.15]
  acot8 (109933390): acyl-coenzyme A thioesterase 8 [K11992; EC 3.1.2.27]
  hacl1 (109933345): 2-hydroxyacyl-CoA lyase 1 [K12261; EC 4.1.2.63]
  hsd17b4 (109937781): (3R)-3-hydroxyacyl-CoA dehydrogenase / 3a,7a,12a-trihydroxy-5b-cholest-24-enoyl-CoA hydratase / enoyl-CoA hydratase 2 [K12405; EC 1.1.1.-, 4.2.1.107, 4.2.1.119]
  decr2 (109932331): peroxisomal 2,4-dienoyl-CoA reductase [(3E)-enoyl-CoA-producing] isoform X2 [K13237; EC 1.3.1.124]
  109927199: nitric oxide synthase, inducible [K13241; EC 1.14.13.39]
  109916603: peroxiredoxin-1-like [K13279; EC 1.11.1.24]
  109924342: peroxiredoxin-1-like [K13279; EC 1.11.1.24]
  pex16 (109936411): peroxin-16 [K13335]
  pex3 (109917206): peroxisomal biogenesis factor 3 [K13336]
  pex19 (109924669): peroxin-19 [K13337]
  pex1 (109913663): peroxisome biogenesis factor 1 [K13338; EC 3.6.4.-]
  pex26 (109919148): peroxin-26 [K13340]
  pex7 (109922069): peroxin-7 [K13341]
  pex5la (109913256): PEX5-related protein [K13342]
  pex14 (109934047): peroxisomal membrane protein PEX14 isoform X1 [K13343]
  pex10 (109919988): peroxin-10 [K13346; EC 2.3.2.27]
  pxmp2 (109911200): peroxisomal membrane protein 2 [K13347]
  109918152: protein Mpv17 [K13348]
  mpv17 (109929113): protein Mpv17 [K13348]
  pxmp4 (109915255): peroxisomal membrane protein 4 [K13350]
  109926681: peroxin-11A [K13351]
  pex11b (109919588): peroxin-11B [K13352]
  pex11g (109922576): peroxin-11C [K13353]
  109930151: acyl-coenzyme A diphosphatase NUDT19-like isoform X2 [K13355; EC 3.6.1.77]
  109930152: acyl-coenzyme A diphosphatase NUDT19-like [K13355; EC 3.6.1.77]
  si:dkey-97m3.1 (109912898): fatty acyl-CoA reductase 1 isoform X1 [K13356; EC 1.2.1.84]
  far1 (109921160): fatty acyl-CoA reductase 1 isoform X1 [K13356; EC 1.2.1.84]
  nudt7 (109916469): peroxisomal coenzyme A diphosphatase NUDT7 isoform X2 [K17879; EC 3.6.1.77]
